L-histidine biosynthesis in Dictyobacter arantiisoli

Class: Amino-acid biosynthesis. Proteins placed by automatic annotation (unreviewed entries).

Sub-pathway: L-histidine from 5-phospho-alpha-D-ribose 1-diphosphate
Step 1 of 9: ATP phosphoribosyltransferase (EC 2.4.2.17). Genes: hisG (KDI_02350, A0A5A5T5H4)
  1-(5-phospho-beta-D-ribosyl)-ATP + diphosphate = 5-phospho-alpha-D-ribose 1-diphosphate + ATP [RHEA:18473]
Step 3 of 9: phosphoribosyl-AMP cyclohydrolase (EC 3.5.4.19); phosphoribosyl-ATP diphosphatase (EC 3.6.1.31). Genes: KDI_30530 (A0A5A5TEQ1)
  1-(5-phospho-beta-D-ribosyl)-5'-AMP + H2O = 1-(5-phospho-beta-D-ribosyl)-5-[(5-phospho-beta-D-ribosylamino)methylideneamino]imidazole-4-carboxamide [RHEA:20049]
  1-(5-phospho-beta-D-ribosyl)-ATP + H2O = 1-(5-phospho-beta-D-ribosyl)-5'-AMP + diphosphate + H(+) [RHEA:22828]
Step 4 of 9: 1-(5-phosphoribosyl)-5-[(5-phosphoribosylamino)methylideneamino]imidazole-4-carboxamide isomerase (EC 5.3.1.16). Genes: hisA (KDI_30550, A0A5A5TD81)
  1-(5-phospho-beta-D-ribosyl)-5-[(5-phospho-beta-D-ribosylamino)methylideneamino]imidazole-4-carboxamide = 5-[(5-phospho-1-deoxy-D-ribulos-1-ylimino)methylamino]-1-(5-phospho-beta-D-ribosyl)imidazole-4-carboxamide [RHEA:15469]
Step 5 of 9: imidazole glycerol-phosphate synthase (EC 4.3.2.10). Genes: hisF (KDI_30540, A0A5A5TD80)
  5-[(5-phospho-1-deoxy-D-ribulos-1-ylimino)methylamino]-1-(5-phospho-beta-D-ribosyl)imidazole-4-carboxamide + L-glutamine = D-erythro-1-(imidazol-4-yl)glycerol 3-phosphate + 5-amino-1-(5-phospho-beta-D-ribosyl)imidazole-4-carboxamide + L-glutamate + H(+) [RHEA:24793]
Step 5 of 9: imidazole glycerol-phosphate synthase (EC 4.3.2.10); glutaminase (EC 3.5.1.2). Genes: hisH (KDI_30560, A0A5A5TDK9)
  5-[(5-phospho-1-deoxy-D-ribulos-1-ylimino)methylamino]-1-(5-phospho-beta-D-ribosyl)imidazole-4-carboxamide + L-glutamine = D-erythro-1-(imidazol-4-yl)glycerol 3-phosphate + 5-amino-1-(5-phospho-beta-D-ribosyl)imidazole-4-carboxamide + L-glutamate + H(+) [RHEA:24793]
  L-glutamine + H2O = L-glutamate + NH4(+) [RHEA:15889]
Step 7 of 9: histidinol-phosphate transaminase (EC 2.6.1.9). Genes: hisC (KDI_00640, A0A5A5T568)
  L-histidinol phosphate + 2-oxoglutarate = 3-(imidazol-4-yl)-2-oxopropyl phosphate + L-glutamate [RHEA:23744]
